One subsystem of Lelliottia_amnigena_S18_bc18_testmultiplegenomes (TheMEMOLab/SalmonMicrobialGenomeAtlas_SMGA), a genome-scale metabolic model of Lelliottia amnigena: 16 reactions and 17 genes.

reaction | equation | compartment | EC | gene rule | PMID
N-Acetylneuraminate lyase | N-acetylneuraminate → N-acetyl-D-mannosamine + Pyruvate | cytosol | 4.1.3.3 | Lelliottia_amnigena_S18_bc18__testmultiplegenomes.RAST.CDS.2261 | -
N-Acetyl-D-Mannosamine Kinase | N-acetyl-D-mannosamine + ATP → N-acetyl-D-mannosamine 6-phosphate(2-) + ADP + H+ | cytosol | 2.7.1.60 | Lelliottia_amnigena_S18_bc18__testmultiplegenomes.RAST.CDS.2259 | -
N-acetylmannosamine 6-phosphate epimerase | N-acetyl-D-mannosamine 6-phosphate(2-) ⇌ N-acetyl-D-glucosamine 6-phosphate(2-) | cytosol | 5.1.3.9 | Lelliottia_amnigena_S18_bc18__testmultiplegenomes.RAST.CDS.1774 | -
N-Acetylglucosamine-6-Phosphate Deacetylase | N-acetyl-D-glucosamine 6-phosphate(2-) + H2O → Acetate + D-Glucosamine 6-phosphate | cytosol | 3.5.1.25 | Lelliottia_amnigena_S18_bc18__testmultiplegenomes.RAST.CDS.4157 | -
Glucosamine-6-Phosphate Deaminase | D-Glucosamine 6-phosphate + H2O → D-Fructose 6-phosphate + Ammonium | cytosol | 3.5.99.6 | Lelliottia_amnigena_S18_bc18__testmultiplegenomes.RAST.CDS.4158 | -
Glutamine-Fructose-6-Phosphate Transaminase | D-Fructose 6-phosphate + L-glutamine → D-Glucosamine 6-phosphate + L-glutamate | cytosol | 2.6.1.16 | Lelliottia_amnigena_S18_bc18__testmultiplegenomes.RAST.CDS.2828 | -
UDP-N-acetyl-D-glucosamine 2-epimerase (Hydrolysis) | H2O + UDP-N-acetyl-alpha-D-glucosamine(2-) ⇌ N-acetyl-D-mannosamine + H+ + UDP | cytosol | 3.2.1.183, 5.1.3.14, 5.1.3.7 | Lelliottia_amnigena_S18_bc18__testmultiplegenomes.RAST.CDS.2658 | -
N-acetylgalactosamine-6-phosphate amidohydrolase | N-Acetyl-D-galactosamine 6-phosphate + H2O → Acetate + D-galactosamine-6-phosphate | cytosol | - | Lelliottia_amnigena_S18_bc18__testmultiplegenomes.RAST.CDS.4157 | -
Galactosamine-6-phosphate deaminase | D-galactosamine-6-phosphate + H2O → Ammonium + D-Tagatose 6-phosphate | cytosol | - | Lelliottia_amnigena_S18_bc18__testmultiplegenomes.RAST.CDS.2172 | -
Hexosaminidase | N,N-diacetylchitobiose + H2O ⇌ 2 N-acetyl-D-glucosamine | cytosol | 3.2.1.52 | Lelliottia_amnigena_S18_bc18__testmultiplegenomes.RAST.CDS.3371 or Lelliottia_amnigena_S18_bc18__testmultiplegenomes.RAST.CDS.3370 or Lelliottia_amnigena_S18_bc18__testmultiplegenomes.RAST.CDS.4641 | -
N-Acetylglucosamine Kinase | N-acetyl-D-glucosamine + ATP → N-acetyl-D-glucosamine 6-phosphate(2-) + ADP + H+ | cytosol | 2.7.1.59 | Lelliottia_amnigena_S18_bc18__testmultiplegenomes.RAST.CDS.4657 | -
UDP-N-Acetylglucosamine Diphosphorylase | N-Acetyl-D-glucosamine 1-phosphate + H+ + UTP → Diphosphate + UDP-N-acetyl-alpha-D-glucosamine(2-) | cytosol | 2.7.7.23 | Lelliottia_amnigena_S18_bc18__testmultiplegenomes.RAST.CDS.2827 and Lelliottia_amnigena_S18_bc18__testmultiplegenomes.RAST.CDS.2827 | -
UDP-N-acetylglucosamine 2-epimerase | UDP-N-acetyl-alpha-D-glucosamine(2-) ⇌ UDP-N-acetyl-D-mannosamine | cytosol | 5.1.3.14 | Lelliottia_amnigena_S18_bc18__testmultiplegenomes.RAST.CDS.2658 | -
UDP-N-acetyl-D-mannosamine oxidoreductase | H2O + 2 NAD+ + UDP-N-acetyl-D-mannosamine → 3 H+ + 2 NADH + UDP-N-acetyl-D-mannosaminouronate | cytosol | 1.1.1.336 | Lelliottia_amnigena_S18_bc18__testmultiplegenomes.RAST.CDS.2657 | -
UDP-N-acetylglucosamine acyltransferase | (R)-3-Hydroxytetradecanoyl-[acyl-carrier protein] + UDP-N-acetyl-alpha-D-glucosamine(2-) ⇌ acyl carrier protein + UDP-3-O-(3-hydroxytetradecanoyl)-N-acetylglucosamine | cytosol | 2.3.1.129 | Lelliottia_amnigena_S18_bc18__testmultiplegenomes.RAST.CDS.3703 or Lelliottia_amnigena_S18_bc18__testmultiplegenomes.RAST.CDS.4624 | -
UDP-N-acetylglucosamine 1-carboxyvinyltransferase (EC 2.5.1.7) | Phosphoenolpyruvate + UDP-N-acetyl-alpha-D-glucosamine(2-) ⇌ phosphate + UDP-N-acetyl-3-O-(1-carboxyvinyl)-D-glucosamine | cytosol | 2.5.1.7 | Lelliottia_amnigena_S18_bc18__testmultiplegenomes.RAST.CDS.2219 | -

Subsystem: Aminosugar metabolism